# Lipid metabolism > lipid degradation > phospholipase activities > phospholipase A2 activities > phospholipase A2 (sPLA2)

Organism: Trochodendron aralioides
Source: MapMan bin assignment (PLAZA 5.0)

Genes assigned to this bin (2):
- TAR383G0293
- TAR636G0706

Identifier: 5.7.2.2.1
Parent bin: Lipid metabolism > lipid degradation > phospholipase activities > phospholipase A2 activities
